One subsystem of EMBL GEMs Nocardiopsis lucentensis DSM 44048, a genome-scale metabolic model of Nocardiopsis lucentensis DSM 44048: 11 reactions and 14 genes.
The model file names no subsystems; reactions are grouped by the subsystem or pathway that their identifiers have in BiGG, VMH, KEGG or MetaCyc, so a group may be only a fragment of its pathway.

- Nicotinamide adenine dinucleotide phosphate + Beta D glucose 6 phosphate → 6-phospho-D-glucono-1,5-lactone + H+ + Nicotinamide adenine dinucleotide phosphate - reduced in the cytosol. Beta-D-Glucose-6-phosphate NADP+ 1-oxoreductase (EC 1.1.1.49), encoded by WP_017599120.1.
- D-Glucose 6-phosphate + Nicotinamide adenine dinucleotide phosphate ⇌ 6-phospho-D-glucono-1,5-lactone + H+ + Nicotinamide adenine dinucleotide phosphate - reduced in the cytosol. Glucose 6-phosphate dehydrogenase (EC 1.1.1.49), encoded by WP_017598428.1 or WP_017599120.1.
- 6-phospho-D-glucono-1,5-lactone + H2O → 6-Phospho-D-gluconate + H+ in the cytosol. 6-phosphogluconolactonase (EC 3.1.1.31), encoded by WP_017598430.1 or WP_017599736.1.
- 6-Phospho-D-gluconate → 2-Dehydro-3-deoxy-D-gluconate 6-phosphate + H2O in the cytosol. 6-phosphogluconate dehydratase (EC 4.2.1.12), encoded by WP_017599121.1.
- 2-Dehydro-3-deoxy-D-gluconate 6-phosphate → Glyceraldehyde 3-phosphate + Pyruvate in the cytosol. 2-dehydro-3-deoxy-phosphogluconate aldolase (EC 4.1.2.55), encoded by WP_017599122.1 or WP_017601508.1.
- Glyceraldehyde 3-phosphate + Sedoheptulose 7-phosphate ⇌ D-Erythrose 4-phosphate + D-Fructose 6-phosphate in the cytosol. Transaldolase (EC 2.2.1.2), encoded by WP_017598427.1.
- D-Erythrose 4-phosphate + D-Xylulose 5-phosphate ⇌ D-Fructose 6-phosphate + Glyceraldehyde 3-phosphate in the cytosol. Transketolase (EC 2.2.1.1), encoded by WP_017598426.1 or (WP_017597097.1 and WP_017597098.1).
- Alpha-D-Ribose 5-phosphate + D-Xylulose 5-phosphate ⇌ Glyceraldehyde 3-phosphate + Sedoheptulose 7-phosphate in the cytosol. Transketolase (EC 2.2.1.1), encoded by WP_017598426.1 or (WP_017597097.1 and WP_017597098.1).
- 6-Phospho-D-gluconate + Nicotinamide adenine dinucleotide phosphate → CO2 + Nicotinamide adenine dinucleotide phosphate - reduced + D-Ribulose 5-phosphate in the cytosol. Phosphogluconate dehydrogenase (EC 1.1.1.44), encoded by WP_017599842.1.
- D-Ribulose 5-phosphate ⇌ D-Xylulose 5-phosphate in the cytosol. Ribulose 5-phosphate 3-epimerase (EC 5.1.3.1), encoded by WP_017600279.1.
- Alpha-D-Ribose 5-phosphate ⇌ D-Ribulose 5-phosphate in the cytosol. Ribose-5-phosphate isomerase (EC 5.3.1.6), encoded by WP_026128010.1.

Subsystem: Pentose phosphate pathway